# Lipid metabolism > lipid A biosynthesis > UDP-3-O-(3-hydroxymyristoyl)glucosamine N-acyltransferase (LpxD)

Organism: Cardamine hirsuta
Source: MapMan bin assignment (PLAZA 5.0)

Genes assigned to this bin (1):
- CARHR227820

Identifier: 5.6.3
Parent bin: Lipid metabolism > lipid A biosynthesis
